Pathway: Base excision repair - Pseudoduganella albidiflava
KEGG pathway mali03410
Organism: Pseudoduganella albidiflava (Prokaryotes > Bacteria > Betaproteobacteria > Pseudoduganella)
Projected from a reference pathway through KEGG orthologs, so not all of it need apply to this organism.
Only part of this genome's gene assignments is listed here.
Class: Genetic Information Processing > Replication and repair

Base excision repair (BER) is the predominant DNA damage repair pathway for the processing of small base lesions, derived from oxidation and alkylation damages. BER is normally defined as DNA repair initiated by lesion-specific DNA glycosylases and completed by either of the two sub-pathways: short-patch BER where only one nucleotide is replaced and long-patch BER where 2-13 nucleotides are replaced. Each sub-pathway of BER relies on the formation of protein complexes that assemble at the site of the DNA lesion and facilitate repair in a coordinated fashion. This process of complex formation appears to provide an increase in specificity and efficiency to the BER pathway, thereby facilitating the maintenance of genome integrity by preventing the accumulation of highly toxic repair intermediates.

Genes
xth (EYF70_09350): exodeoxyribonuclease III [K01142; EC 3.1.11.2]
xth (EYF70_20590): exodeoxyribonuclease III [K01142; EC 3.1.11.2]
xth (EYF70_24750): exodeoxyribonuclease III [K01142; EC 3.1.11.2]
EYF70_25780: DNA-3-methyladenine glycosylase I [K01246; EC 3.2.2.20]
EYF70_04175: DNA-3-methyladenine glycosylase 2 [K01247; EC 3.2.2.21]
EYF70_17455: DNA-3-methyladenine glycosylase 2 family protein [K01247; EC 3.2.2.21]
ligA (EYF70_10010): NAD-dependent DNA ligase LigA [K01972; EC 6.5.1.2]
polA (EYF70_24275): DNA polymerase I [K02335; EC 2.7.7.7]
mutY (EYF70_26550): A/G-specific adenine glycosylase [K03575; EC 3.2.2.31]
EYF70_06400: uracil-DNA glycosylase [K03648; EC 3.2.2.27]
EYF70_29315: uracil-DNA glycosylase [K03648; EC 3.2.2.27]
EYF70_01625: DNA-3-methyladenine glycosylase [K03652; EC 3.2.2.21]
EYF70_25605: endonuclease [K05522; EC 3.2.2.-, 4.2.99.18]
recJ (EYF70_14105): single-stranded-DNA-specific exonuclease RecJ [K07462; EC 3.1.-.-]
mutM (EYF70_26540): bifunctional DNA-formamidopyrimidine glycosylase/DNA-(apurinic or apyrimidinic site) lyase [K10563; EC 3.2.2.23, 4.2.99.18]
nth (EYF70_23075): endonuclease III [K10773; EC 3.2.2.-, 4.2.99.18]
EYF70_00780: DUF4130 domain-containing protein [K21929; EC 3.2.2.27]
EYF70_17830: uracil-DNA glycosylase [K21929; EC 3.2.2.27]
